EMBL GEMs Rhodospirillum centenum SW SW ATCC 51521: Arginine and proline metabolism
Organism: Rhodospirillum centenum SW SW ATCC 51521
35 reactions and 27 genes.
The model file names no subsystems; reactions are grouped by the subsystem or pathway that their identifiers have in BiGG, VMH, KEGG or MetaCyc, so a group may be only a fragment of its pathway.

reaction | equation | compartment | EC | gene rule | PMID
ACOTA: Acetylornithine transaminase | N2-Acetyl-L-ornithine + 2-Oxoglutarate <-> N-Acetyl-L-glutamate 5-semialdehyde + L-Glutamate | cytosol | 2.6.1.11 | WP_012567641.1 | -
AGPR: N-acetyl-g-glutamyl-phosphate reductase | N-Acetyl-L-glutamate 5-semialdehyde + NADP+ + Phosphate <-> N-Acetyl-L-glutamyl 5-phosphate + H+ + NADPH | cytosol | 1.2.1.38 | - | -
ACGS: N-acetylglutamate synthase | Acetyl-CoA + L-Glutamate -> N-Acetyl-L-glutamate + CoA + H+ | cytosol | 2.3.1.1 | WP_012567821.1 | -
ACGK: Acetylglutamate kinase | N-Acetyl-L-glutamate + ATP -> N-Acetyl-L-glutamyl 5-phosphate + ADP | cytosol | 2.7.2.8 | WP_012567460.1 | -
GLU5K: Glutamate 5-kinase | ATP + L-Glutamate -> ADP + L-Glutamate 5-phosphate | cytosol | 2.7.2.11 | WP_012565676.1 | -
G5SD: Glutamate-5-semialdehyde dehydrogenase | L-Glutamate 5-phosphate + H+ + NADPH -> L-Glutamate 5-semialdehyde + NADP+ + Phosphate | cytosol | 1.2.1.41 | WP_012567094.1 | -
G5SADs: L-glutamate 5-semialdehyde dehydratase (spontaneous) | L-Glutamate 5-semialdehyde -> 1-Pyrroline-5-carboxylate + H+ + H2O | cytosol | - | none (spontaneous) | -
P5CD: 1-pyrroline-5-carboxylate dehydrogenase | 1-Pyrroline-5-carboxylate + 2 H2O + NAD+ -> L-Glutamate + H+ + NADH | cytosol | 1.5.1.12 | WP_012566963.1 | -
P5CR: Pyrroline-5-carboxylate reductase | 1-Pyrroline-5-carboxylate + 2 H+ + NADPH -> NADP+ + L-Proline | cytosol | 1.5.1.2 | WP_012567079.1 | -
PROD2: Proline dehydrogenase | FAD + L-Proline -> 1-Pyrroline-5-carboxylate + FADH2 + H+ | cytosol | 1.5.99.8 | WP_012566963.1 | -
P5CRx: Pyrroline-5-carboxylate reductase(nadh) | 1-Pyrroline-5-carboxylate + 2 H+ + NADH -> NAD+ + L-Proline | cytosol | 1.5.99.8 | WP_012567079.1 | -
ADMDC: Adenosylmethionine decarboxylase | S-Adenosyl-L-methionine + H+ -> S-Adenosylmethioninamine + CO2 | cytosol | 4.1.1.50 | - | -
SPMS: Spermidine synthase | S-Adenosylmethioninamine + Putrescine -> 5-Methylthioadenosine + H+ + Spermidine | cytosol | 2.5.1.16 | - | -
MTAN: Methylthioadenosine nucleosidase | 5-Methylthioadenosine + H2O -> 5-Methylthio-D-ribose + Adenine | cytosol | 3.2.2.9 | WP_012565869.1 | -
MTRK: 5-methylthioribose kinase | 5-Methylthio-D-ribose + ATP -> ADP + H+ + 5-Methylthio-5-deoxy-D-ribose 1-phosphate | cytosol | 2.7.1.100 | WP_012568185.1 | -
MTRI: 5-methylthioribose-1-phosphate isomerase | 5-Methylthio-5-deoxy-D-ribose 1-phosphate <-> 5-Methylthio-5-deoxy-D-ribulose 1-phosphate | cytosol | 5.3.1.23 | WP_012567882.1 or WP_012568185.1 | -
MDRPD: 5-Methylthio-5-deoxy-D-ribulose 1-phosphate dehydratase | 5-Methylthio-5-deoxy-D-ribulose 1-phosphate -> H2O + 2,3-diketo-5-methylthio-1-phosphopentane | cytosol | 4.2.1.109 | - | -
DKMPPD3: 2,3-diketo-5-methylthio-1-phosphopentane degradation reaction | 3 H2O + 2 NAD+ + 2,3-diketo-5-methylthio-1-phosphopentane -> Formate + 4 H+ + 2 NADH + Phosphate + 2-keto-4-methylthiobutyrate | cytosol | - | - | -
GSPMDS: Glutathionylspermidine synthetase | ATP + Reduced glutathione + Spermidine -> ADP + Glutathionylspermidine + H+ + Phosphate | cytosol | 6.3.1.8, 6.3.1.9 | WP_012567201.1 | -
GSPMDA: Glutathionylspermidine amidase | Glutathionylspermidine + H2O -> Reduced glutathione + Spermidine | cytosol | 3.5.1.-, 3.5.1.78 | WP_012567201.1 | -
AMPTASEPG: Aminopeptidase (pro-gly) | H2O + L-Prolinylglycine -> Glycine + L-Proline | cytosol | - | WP_012566754.1 or WP_012567134.1 or WP_012567502.1 | -
CBPS: Carbamoyl-phosphate synthase (glutamine-hydrolysing) | 2 ATP + L-Glutamine + H2O + Bicarbonate -> 2 ADP + Carbamoyl phosphate + L-Glutamate + 2 H+ + Phosphate | cytosol | 6.3.5.5 | WP_012567188.1 or WP_012567192.1 or (WP_012567188.1 and WP_012567192.1) | -
OCBT: Ornithine carbamoyltransferase | Carbamoyl phosphate + Ornithine <-> L-Citrulline + H+ + Phosphate | cytosol | 2.1.3.3 | WP_012567640.1 | -
ARGSS: Argininosuccinate synthase | L-Aspartate + ATP + L-Citrulline -> AMP + N(omega)-(L-Arginino)succinate + H+ + Diphosphate | cytosol | 6.3.4.5 | WP_012568034.1 | -
ARGSL: Argininosuccinate lyase | N(omega)-(L-Arginino)succinate <-> L-Arginine + Fumarate | cytosol | 4.3.2.1 | WP_012569214.1 | -
ARUH: L Arginine pyruvate transaminase | L-Arginine + Pyruvate <-> L-Alanine + 2-Oxoarginine | cytosol | 2.6.1.84 | WP_012568155.1 | -
OARGDC: Oxoarginine decarboxylase | H+ + 2-Oxoarginine -> CO2 + 4-Guanidinobutanal | cytosol | 4.1.1.75 | - | -
GDBTALDH: 4 Guanidinobutanoate | H2O + NAD+ + 4-Guanidinobutanal -> 2 H+ + NADH + 4 Guanidinobutanoate | cytosol | 1.2.1.54 | WP_012566643.1 | -
GUDBUTNAH: 4-Guanidinobutanoate amidinohydrolase | H2O + 4 Guanidinobutanoate -> 4-Aminobutanoate + Urea | cytosol | 3.5.3.7 | - | -
ORNDC: Ornithine Decarboxylase | H+ + Ornithine -> CO2 + Putrescine | cytosol | 4.1.1.17 | WP_012566548.1 or WP_012566900.1 or WP_012568157.1 | -
PTRCTA: Putrescine Transaminase | 2-Oxoglutarate + Putrescine -> 4-Aminobutanal + L-Glutamate | cytosol | 2.6.1.82 | - | -
ABUTD: Aminobutyraldehyde dehydrogenase | 4-Aminobutanal + H2O + NAD+ -> 4-Aminobutanoate + 2 H+ + NADH | cytosol | 1.2.1.3 | WP_012566549.1 | -
ORNTA: Ornithine transaminase | 2-Oxoglutarate + Ornithine -> L-Glutamate + L-Glutamate 5-semialdehyde | cytosol | 2.6.1.13 | WP_012565785.1 or WP_012567641.1 | -
SSALx: Succinate-semialdehyde dehydrogenase (NAD) | H2O + NAD+ + Succinic semialdehyde -> 2 H+ + NADH + Succinate | cytosol | 1.2.1.24 | WP_012566549.1 or WP_012566781.1 | -
SSALy: Succinate-semialdehyde dehydrogenase (NADP) | H2O + NADP+ + Succinic semialdehyde -> 2 H+ + NADPH + Succinate | cytosol | 1.2.1.79 | WP_012566549.1 or WP_012566781.1 | -

Genes: WP_012566549.1, WP_012567460.1, WP_012567821.1, WP_012567641.1, WP_012566754.1, WP_012567134.1, WP_012567502.1, WP_012569214.1, WP_012568034.1, WP_012568155.1, WP_012567188.1, WP_012567192.1, WP_012567094.1, WP_012566643.1, WP_012565676.1, WP_012567201.1, WP_012565869.1, WP_012567882.1, WP_012568185.1, WP_012567640.1, WP_012566548.1, WP_012566900.1, WP_012568157.1, WP_012565785.1, WP_012566963.1, WP_012567079.1, WP_012566781.1